Staphyloxanthin biosynthesis in Lacicoccus alkaliphilus DSM 16010

Class: Carotenoid biosynthesis. Proteins placed by automatic annotation (unreviewed entries).

Other members. Genes: SAMN02745189_00989 (A0A1M7DTL1), SAMN02745189_02295 (A0A1M7JH89)
